Phytohormone action > abscisic acid > perception and signalling > perception modulator (ABAR)
Petunia axillaris, MapMan bin assignment (PLAZA 5.0)

Identifier: 11.1.2.6
Parent bin: Phytohormone action > abscisic acid > perception and signalling

Genes assigned to this bin (1):
- Peaxi162Scf00130g00022
